Organism: Actinomadura kijaniata. Proteins placed by automatic annotation (unreviewed entries).

Sub-pathway: carbamoyl phosphate from L-arginine
Step 1 of 2: arginine deiminase (EC 3.5.3.6). Genes: arcA (HNR61_001955, A0A7W3LLP4), arcA (HNR61_006925, A0A7W3LVZ0)
  L-arginine + H2O = L-citrulline + NH4(+) [RHEA:19597]

Pathway: L-arginine degradation via ADI pathway (amino-acid degradation) in Actinomadura kijaniata.
